Cell wall organisation > cellulose > cellulose synthase complex (CSC) > CSC trafficking > regulatory protein (PATROL1)
Panicum hallii, MapMan bin assignment (PLAZA 5.0)

Identifier: 21.1.1.3.2
Parent bin: Cell wall organisation > cellulose > cellulose synthase complex (CSC) > CSC trafficking

Genes assigned to this bin (1):
- Pahal.2G333600
